Celf2
Organism: Rattus norvegicus (translated from human by orthology)
Identifier: Q792H5
Protein name: CUGBP Elav-like family member 2

Regulation collected from pathway and interaction resources:
Phosphorylation at Tyr39 by Src [PhosphoSite]
Phosphorylation at Tyr63 by Src [SIGNOR; PMID 17855367]